Pectin degradation in Coleophoma crateriformis

Class: Glycan metabolism. Proteins placed by automatic annotation (unreviewed entries).

Sub-pathway: 2-dehydro-3-deoxy-D-gluconate from pectin
Step 1 of 5: pectinesterase (EC 3.1.1.11). Genes: BP5796_13073 (A0A3D8Q4Q5), BP5796_11001 (A0A3D8QLN3), BP5796_01982 (A0A3D8T3L5), BP5796_00033 (A0A3D8T6W9)
  [(1->4)-alpha-D-galacturonosyl methyl ester](n) + n H2O = [(1->4)-alpha-D-galacturonosyl](n) + n methanol + n H(+) [RHEA:22380]

Not placed at a step:
Other members. Genes: BP5796_00363 (A0A3D8T7U5)
